Clusters of the STRING functional association network
Organism: Ornithorhynchus anatinus

Mixed, incl. Response to light intensity, and Sortilin, neurotensin receptor 3,: SLC24A4, HIVEP2, CMIP, SORCS2, K7EIA2_ORNAN
Mixed, incl. Active zone protein ELKS, and Regulation of locomotion involved in locomotory behavior: ERC1, HIVEP1, ARRDC3, TMEM104, ANXA13, ANKRD16
Mostly uncharacterized, incl. C-terminal domain of SPAR protein, and Transmembrane protein 43: SPATA48, SIPA1, F7FEI9_ORNAN, TMEM43, F6U7I7_ORNAN, F7FH22_ORNAN, F7E462_ORNAN, DRAM1, CHODL, DLK1, KBTBD12, FNDC5, LZTS2, KLHL23, FBXO38, PRKD2, LZTS1, PHLDA2, FBXL17, MEST, C2H16orf58, KLHDC8B, TOGARAM1, SIPA1L1, DRAM2, PLAGL1, SFMBT2, LZTS3, F7CAU4_ORNAN, WDR27, F7GCG5_ORNAN, SMOC2, K7E6N9_ORNAN, K7E9Z9_ORNAN, SIPA1L2, K7EC36_ORNAN, SMOC1, SLC38A4, K7EFJ0_ORNAN, K7EGL0_ORNAN
Mixed, incl. C-terminal domain of SPAR protein, and Transmembrane protein 43: SPATA48, SIPA1, F7FEI9_ORNAN, TMEM43, F7FH22_ORNAN, CHODL, KBTBD12, FNDC5, LZTS2, KLHL23, PRKD2, LZTS1, KLHDC8B, TOGARAM1, SIPA1L1, DRAM2, LZTS3, F7CAU4_ORNAN, WDR27, K7E6N9_ORNAN, SIPA1L2, K7EC36_ORNAN
Mixed, incl. Transmembrane protein 43, and Cellularization cleavage furrow: SPATA48, F7FEI9_ORNAN, TMEM43, CHODL, KBTBD12, FNDC5, KLHL23, KLHDC8B, TOGARAM1, F7CAU4_ORNAN, K7E6N9_ORNAN
Mixed, incl. Cellularization cleavage furrow, and CLASP N terminal: SPATA48, KBTBD12, KLHL23, KLHDC8B, TOGARAM1, K7E6N9_ORNAN
Mixed, incl. C-terminal domain of SPAR protein, and Cellular response to water deprivation: SIPA1, F7FH22_ORNAN, LZTS2, PRKD2, LZTS1, SIPA1L1, LZTS3, WDR27, SIPA1L2, K7EC36_ORNAN
C-terminal domain of SPAR protein, and Leucine zipper putative tumor suppressor: PRKD2, SIPA1L1, LZTS3, WDR27, SIPA1L2
Mostly uncharacterized, incl. Regulation of BACH1 activity, and PHLDA family: F6U7I7_ORNAN, F7E462_ORNAN, DRAM1, DLK1, FBXO38, PHLDA2, FBXL17, MEST, C2H16orf58, PLAGL1, SFMBT2, F7GCG5_ORNAN, SMOC2, K7E9Z9_ORNAN, SMOC1, SLC38A4, K7EFJ0_ORNAN, K7EGL0_ORNAN
Mixed, incl. PHLDA family, and Scm-like with four MBT domains protein 1/2, SAM domain: DLK1, PHLDA2, SFMBT2, F7GCG5_ORNAN, K7E9Z9_ORNAN, SLC38A4
Mixed, incl. Positive regulation of vascular wound healing, and Regulation of T cell mediated immune response to tumor cell: F6U7I7_ORNAN, F7E462_ORNAN, FBXO38, FBXL17, SMOC2, K7EFJ0_ORNAN, K7EGL0_ORNAN
Mixed, incl. Myelination in peripheral nervous system, and AN1-like Zinc finger: LITAF, F7A8S3_ORNAN, ZNF131, F6V996_ORNAN, SFXN3, SH3TC2, SREK1IP1, PMP2, F7EDF7_ORNAN, F6TQW1_ORNAN, SHROOM2, LRSAM1, SMIM15, ZFAT, ZBED1, GLT8D1, EMSY, K7E9J9_ORNAN, SH3TC1, K7EFV0_ORNAN
Mixed, incl. Myelination in peripheral nervous system, and AN1-like Zinc finger: LITAF, F7A8S3_ORNAN, ZNF131, F6V996_ORNAN, SH3TC2, F7EDF7_ORNAN, F6TQW1_ORNAN, SHROOM2, LRSAM1, ZBED1, GLT8D1, EMSY, K7E9J9_ORNAN, SH3TC1, K7EFV0_ORNAN
Pectin metabolic process, and Myelination in peripheral nervous system: F7A8S3_ORNAN, SH3TC2, GLT8D1, K7E9J9_ORNAN, SH3TC1
Mixed, incl. Replication fork reversal, and UPF3 domain: UPF3A, SMG6, F6QYC1_ORNAN, K7E7D7_ORNAN, K7E9F3_ORNAN, K7EHW9_ORNAN
Mixed, incl. hAT family C-terminal dimerisation region, and Apx/Shroom domain ASD1: ZNF131, F6V996_ORNAN, SHROOM2, ZBED1, EMSY, K7EFV0_ORNAN
Mixed, incl. Serine import into mitochondrion, and Cytosolic fatty-acid binding: SFXN3, SREK1IP1, PMP2, SMIM15, ZFAT
Mostly uncharacterized, incl. Synaptobrevin 2-SNAP-25-syntaxin-1a-complexin I complex, and CREB3 factors activate genes: UBE3B, WIZ, F6YYD0_ORNAN, CREBRF, SLAIN2, F6X9A3_ORNAN, F6WZF0_ORNAN, ZNF644, F7FXS4_ORNAN, CIP2A, DCSTAMP, F7EVK4_ORNAN, F6TQ95_ORNAN, F6RUK3_ORNAN, OSCAR, ZC3H18, F6S9M9_ORNAN, SLC36A4, F7DA98_ORNAN, NFXL1, AKAP8, AAGAB, F7DV47_ORNAN, F6WFF3_ORNAN, F7C4N4_ORNAN, FRY, F7BZ70_ORNAN, MORC2, AKAP8L, FRYL, F7EI32_ORNAN, F6Y9K0_ORNAN, F6RUT3_ORNAN, K7E9Y9_ORNAN, K7EA06_ORNAN, STK38L, K7EFB7_ORNAN, K7EFR8_ORNAN
Mixed, incl. Synaptobrevin 2-SNAP-25-syntaxin-1a-complexin I complex, and CREB3 factors activate genes: UBE3B, WIZ, F6YYD0_ORNAN, CREBRF, F6X9A3_ORNAN, F6WZF0_ORNAN, ZNF644, F7FXS4_ORNAN, CIP2A, DCSTAMP, F6TQ95_ORNAN, OSCAR, SLC36A4, AAGAB, F7DV47_ORNAN, F6WFF3_ORNAN, F7C4N4_ORNAN, MORC2, K7EA06_ORNAN, K7EFR8_ORNAN
Mixed, incl. Positive regulation of nuclear cell cycle DNA replication, and L-tryptophan transmembrane transporter activity: WIZ, F6YYD0_ORNAN, ZNF644, F7FXS4_ORNAN, CIP2A, SLC36A4, AAGAB, F7DV47_ORNAN, F6WFF3_ORNAN, MORC2
Mixed, incl. L-tryptophan transmembrane transporter activity, and Morc, S5 domain 2-like: CIP2A, SLC36A4, AAGAB, F6WFF3_ORNAN, MORC2
Positive regulation of nuclear cell cycle DNA replication, and Transcription corepressor binding: WIZ, F6YYD0_ORNAN, ZNF644, F7FXS4_ORNAN, F7DV47_ORNAN
Synaptobrevin 2-SNAP-25-syntaxin-1a-complexin I complex, and CENP-B N-terminal DNA-binding domain: UBE3B, F6WZF0_ORNAN, F6TQ95_ORNAN, F7C4N4_ORNAN, K7EA06_ORNAN, K7EFR8_ORNAN
Mixed, incl. Protein furry/Tao3/Mor2, and Repressor of transcription: SLAIN2, F7EVK4_ORNAN, F6RUK3_ORNAN, ZC3H18, F6S9M9_ORNAN, F7DA98_ORNAN, NFXL1, AKAP8, FRY, F7BZ70_ORNAN, AKAP8L, FRYL, F7EI32_ORNAN, F6Y9K0_ORNAN, F6RUT3_ORNAN, K7E9Y9_ORNAN, STK38L, K7EFB7_ORNAN
Mixed, incl. Protein furry/Tao3/Mor2, and Cellular response to prostaglandin E stimulus: F6S9M9_ORNAN, AKAP8, FRY, F7BZ70_ORNAN, AKAP8L, FRYL, F7EI32_ORNAN, F6Y9K0_ORNAN, K7E9Y9_ORNAN, STK38L
Mixed, incl. Protein furry/Tao3/Mor2, and Cell morphogenesis C-terminal: FRY, F7BZ70_ORNAN, F6Y9K0_ORNAN, K7E9Y9_ORNAN, STK38L
Repressor of transcription, and SLAIN motif-containing family: SLAIN2, F7EVK4_ORNAN, F6RUK3_ORNAN, ZC3H18, NFXL1, F6RUT3_ORNAN
Est1/Ebs1-like, and Chromatoid body: SMG7, F6XJN8_ORNAN, SMG1, SMG9, K7EFV3_ORNAN
GPS motif, and Heterophilic cell-cell adhesion via plasma membrane cell adhesion molecules: ADGRA1, ADGRL3, F6RW09_ORNAN, TENM2-2, F7BM76_ORNAN, ADGRG3, ADGRG5, ADGRL2, F6PUW8_ORNAN, F6XUM8_ORNAN, ADGRA3, F7CIA1_ORNAN, F7CHX4_ORNAN, TENM2, ENSOANP00000012458, F7E8E0_ORNAN, ADGRF1, F7CEE1_ORNAN, LOC100083945, F7F186_ORNAN, F7CZM8_ORNAN, TNFRSF11B-2, F7FLR4_ORNAN, F6ZMV8_ORNAN, EVA1A, F7E6R4_ORNAN, F7BHZ6_ORNAN, F7FMG7_ORNAN, OLFML2A, TENM3, ADGRL1, TENM1, F6ZGQ7_ORNAN, ENSOANP00000029361, K7E7I1_ORNAN, K7E9J7_ORNAN, K7EBH4_ORNAN, K7EBL8_ORNAN, K7ECB5_ORNAN, K7EER3_ORNAN, K7EGU4_ORNAN, K7EHD6_ORNAN, ADGRA2
Heterophilic cell-cell adhesion via plasma membrane cell adhesion molecules, and GPS motif: ADGRA1, ADGRL3, F6RW09_ORNAN, TENM2-2, ADGRG3, ADGRG5, ADGRL2, F6PUW8_ORNAN, F6XUM8_ORNAN, ADGRA3, F7CIA1_ORNAN, F7CHX4_ORNAN, TENM2, ENSOANP00000012458, F7E8E0_ORNAN, ADGRF1, LOC100083945, F7F186_ORNAN, TNFRSF11B-2, F6ZMV8_ORNAN, EVA1A, F7BHZ6_ORNAN, F7FMG7_ORNAN, OLFML2A, TENM3, ADGRL1, TENM1, ENSOANP00000029361, K7E9J7_ORNAN, K7EBL8_ORNAN, K7ECB5_ORNAN, K7EGU4_ORNAN, K7EHD6_ORNAN, ADGRA2
Mixed, incl. Teneurin Intracellular Region, and Galactose binding lectin domain: ADGRL3, F6RW09_ORNAN, TENM2-2, ADGRL2, F6PUW8_ORNAN, F7CIA1_ORNAN, F7CHX4_ORNAN, TENM2, ENSOANP00000012458, LOC100083945, F7F186_ORNAN, TNFRSF11B-2, EVA1A, F7BHZ6_ORNAN, F7FMG7_ORNAN, OLFML2A, TENM3, ADGRL1, TENM1, K7EBL8_ORNAN, K7ECB5_ORNAN, K7EHD6_ORNAN
Mixed, incl. Teneurin Intracellular Region, and Galactose binding lectin domain: ADGRL3, F6RW09_ORNAN, TENM2-2, ADGRL2, F6PUW8_ORNAN, TENM2, ENSOANP00000012458, LOC100083945, F7F186_ORNAN, F7BHZ6_ORNAN, F7FMG7_ORNAN, TENM3, ADGRL1, TENM1, K7EBL8_ORNAN, K7ECB5_ORNAN, K7EHD6_ORNAN
Mixed, incl. YD repeat, and Teneurin Intracellular Region: ADGRL3, F6RW09_ORNAN, TENM2-2, ADGRL2, F6PUW8_ORNAN, F7BHZ6_ORNAN, F7FMG7_ORNAN, TENM3, TENM1, K7EBL8_ORNAN, K7ECB5_ORNAN, K7EHD6_ORNAN
YD repeat, and Hormone receptor domain: ADGRL3, F6RW09_ORNAN, F6PUW8_ORNAN, F7FMG7_ORNAN, TENM1
Mixed, incl. Tox-GHH domain, and GPCR, family 2, latrophilin: ADGRL2, F7BHZ6_ORNAN, TENM3, K7EBL8_ORNAN, K7EHD6_ORNAN
Mixed, incl. GPS motif, and Regulation of establishment of blood-brain barrier: ADGRA1, ADGRG3, ADGRG5, F6XUM8_ORNAN, ADGRA3, F7E8E0_ORNAN, ADGRF1, F6ZMV8_ORNAN, ENSOANP00000029361, K7E9J7_ORNAN, K7EGU4_ORNAN, ADGRA2
Regulation of establishment of blood-brain barrier, and 7 transmembrane receptor (Secretin family): ADGRA1, F7E8E0_ORNAN, K7E9J7_ORNAN, K7EGU4_ORNAN, ADGRA2
GPCR family 2, EMR1-like receptor, and GPCR, family 2, ADGRE2/ADGRE5: F7CEE1_ORNAN, F7CZM8_ORNAN, F7E6R4_ORNAN, K7EBH4_ORNAN, K7EER3_ORNAN
Mixed, incl. Netrin-1 signaling, and Repulsive guidance molecule (RGM) N-terminus: LYSMD4, NEO1, APPL1, NTN5, F7CYH1_ORNAN, F6ZXA4_ORNAN, F6W9P4_ORNAN, UNC5B, RGMA, RGMB, NTN1, APPL2, F7BVL5_ORNAN, NTN4, DCC, MEX3C, FLRT2, UNC5D, ACAP3, F6ZRQ4_ORNAN, IGDCC4, F6U1H8_ORNAN, UNC5A, IGDCC3, F6U4T0_ORNAN, F6REH9_ORNAN, TMPRSS6, F6R1R3_ORNAN, F7EHX5_ORNAN, FNDC1, STARD6, UNC5C, F6X4S8_ORNAN, K7E832_ORNAN, FLRT3, K7E9T5_ORNAN, K7E9U0_ORNAN, DRAXIN, K7EAF8_ORNAN, HJV, K7ECF8_ORNAN, CCDC68, K7EEQ7_ORNAN, K7EET7_ORNAN, NTN3, K7EBX8_ORNAN
Mixed, incl. Netrin-1 signaling, and Regulation of macropinocytosis: NEO1, APPL1, NTN5, F7CYH1_ORNAN, F6ZXA4_ORNAN, F6W9P4_ORNAN, UNC5B, NTN1, APPL2, NTN4, DCC, MEX3C, FLRT2, UNC5D, ACAP3, F6ZRQ4_ORNAN, IGDCC4, UNC5A, IGDCC3, F6U4T0_ORNAN, F6REH9_ORNAN, TMPRSS6, F6R1R3_ORNAN, F7EHX5_ORNAN, FNDC1, STARD6, UNC5C, F6X4S8_ORNAN, K7E832_ORNAN, FLRT3, K7E9T5_ORNAN, K7E9U0_ORNAN, DRAXIN, K7EAF8_ORNAN, HJV, K7ECF8_ORNAN, CCDC68, K7EEQ7_ORNAN, K7EET7_ORNAN, NTN3, K7EBX8_ORNAN
